A KEGG organism pathway
Organism: Prauserella marina (Prokaryotes > Bacteria > Actinomycetota > Prauserella)
Genes are placed on KEGG's reference pathway by orthology. The organism may not use every step.

Reactions
Malonyl-CoA => 3,5,7,9,11,13,15-Heptaoxo-hexadecanoyl-[acp]. 8 Malonyl-CoA + Acyl-carrier protein <=> 3,5,7,9,11,13,15-Heptaoxo-hexadecanoyl-[acp] + 8 CO2 + 8 CoA (R09258, EC 2.3.1.-). Catalysed by minimal PKS ketosynthase (KS/KS alpha): BAY61_07810; minimal PKS chain-length factor (CLF/KS beta): BAY61_07805; minimal PKS acyl carrier protein: BAY61_07800.
3,5,7,9,11,13,15-Heptaoxo-hexadecanoyl-[acp] <=> 7,9,12-Octaketide intermediate 1 (R09259). Catalysed by minimal PKS ketosynthase (KS/KS alpha): BAY61_07810; minimal PKS chain-length factor (CLF/KS beta): BAY61_07805; minimal PKS acyl carrier protein: BAY61_07800.
7,9,12-Octaketide intermediate 1 => 7,9,12-Octaketide intermediate 2. 7,9,12-Octaketide intermediate 1 + NADPH + H+ <=> 7,9,12-Octaketide intermediate 2 + NADP+ (R09262, EC 1.1.1.-). Catalysed by ketoreductase: BAY61_07695.
7,9,12-Octaketide intermediate 2 => 7,9,12-Octaketide intermediate 3. 7,9,12-Octaketide intermediate 2 <=> 7,9,12-Octaketide intermediate 3 + 2 H2O (R09265, EC 4.2.1.-). Catalysed by aromatase: BAY61_07700.
Malonamoyl-[acyl-carrier protein] + Malonyl-CoA => 18-Carbamoyl-3,5,7,9,11,13,15,17-octaoxooctadecanoyl-[acp]. Malonamoyl-[acyl-carrier protein] + 8 Malonyl-CoA <=> 18-Carbamoyl-3,5,7,9,11,13,15,17-octaoxooctadecanoyl-[acp] + 8 CO2 + 8 CoA (R11516, EC 2.3.1.260). Catalysed by minimal PKS ketosynthase (KS/KS alpha): BAY61_07810; minimal PKS chain-length factor (CLF/KS beta): BAY61_07805; minimal PKS acyl carrier protein: BAY61_07800.
18-Carbamoyl-3,5,7,9,11,13,15,17-octaoxooctadecanoyl-[acp] => C-9 Reduced nonaketamide. 18-Carbamoyl-3,5,7,9,11,13,15,17-octaoxooctadecanoyl-[acp] + NADPH + H+ <=> C-9 Reduced nonaketamide + NADP+ (R06642, EC 1.1.1.-). Catalysed by ketoreductase: BAY61_07695.
Malonyl-CoA => 3,5,7,9,11,13,15,17,19-Nonaoxo-eicosanoyl-[acp]. 10 Malonyl-CoA + Acyl-carrier protein <=> 3,5,7,9,11,13,15,17,19-Nonaoxo-eicosanoyl-[acp] + 10 CO2 + 10 CoA (R06643, EC 2.3.1.235, 2.3.1.-). Catalysed by minimal PKS ketosynthase (KS/KS alpha): BAY61_07810; minimal PKS chain-length factor (CLF/KS beta): BAY61_07805; minimal PKS acyl carrier protein: BAY61_07800.
7,9,12-Decaketide intermediate 1 => 7,9,12-Decaketide intermediate 2. 7,9,12-Decaketide intermediate 1 + NADPH + H+ <=> 7,9,12-Decaketide intermediate 2 + NADP+ (R09263, EC 1.1.1.-). Catalysed by ketoreductase: BAY61_07695.
Acetyl-CoA + Malonyl-CoA => 3,5,7,9,11,13,15-Heptaoxo-hexadecanoyl-[acp]. Acetyl-CoA + 7 Malonyl-CoA + Acyl-carrier protein <=> 3,5,7,9,11,13,15-Heptaoxo-hexadecanoyl-[acp] + 7 CO2 + 7 CoA (R06635, EC 2.3.1.-). Catalysed by minimal PKS ketosynthase (KS/KS alpha): BAY61_07810; minimal PKS chain-length factor (CLF/KS beta): BAY61_07805; minimal PKS acyl carrier protein: BAY61_07800.
Butanoyl-CoA + Malonyl-CoA => 3,5,7,9,11,13,15-Heptaoxo-octadecanoyl-[acp]. Butanoyl-CoA + 7 Malonyl-CoA + Acyl-carrier protein <=> 3,5,7,9,11,13,15-Heptaoxo-octadecanoyl-[acp] + 7 CO2 + 7 CoA (R06637, EC 2.3.1.-). Catalysed by minimal PKS ketosynthase (KS/KS alpha): BAY61_07810; minimal PKS chain-length factor (CLF/KS beta): BAY61_07805; minimal PKS acyl carrier protein: BAY61_07800.
Malonyl-CoA + Propanoyl-CoA => 3,5,7,9,11,13,15,17,19-Nonaoxo-henicosanoyl-[acp]. Propanoyl-CoA + 9 Malonyl-CoA + Acyl-carrier protein <=> 3,5,7,9,11,13,15,17,19-Nonaoxo-henicosanoyl-[acp] + 9 CO2 + 9 CoA (R06644, EC 2.3.1.-). Catalysed by minimal PKS ketosynthase (KS/KS alpha): BAY61_07810; minimal PKS chain-length factor (CLF/KS beta): BAY61_07805; minimal PKS acyl carrier protein: BAY61_07800.
Links 7,9,12-Decaketide intermediate 4 and 7,9,12-Decaketide intermediate 5. 7,9,12-Decaketide intermediate 4 + NADPH + H+ <=> 7,9,12-Decaketide intermediate 5 + NADP+ (R09264, EC 1.1.1.-). Catalysed by ketoreductase: BAY61_07695.
Butanoyl-CoA + Malonyl-CoA => 3,5,7,9,11,13,15,17,19-Nonaoxo-docosanoyl-[acp]. Butanoyl-CoA + 9 Malonyl-CoA + Acyl-carrier protein <=> 3,5,7,9,11,13,15,17,19-Nonaoxo-docosanoyl-[acp] + 9 CO2 + 9 CoA (R06645, EC 2.3.1.-). Catalysed by minimal PKS ketosynthase (KS/KS alpha): BAY61_07810; minimal PKS chain-length factor (CLF/KS beta): BAY61_07805; minimal PKS acyl carrier protein: BAY61_07800.

Name of this pathway: Biosynthesis of type II polyketide backbone - Prauserella marina
KEGG pathway pmad01056
Class: Metabolism > Metabolism of terpenoids and polyketides

Modules complete in this genome
Type II polyketide backbone biosynthesis, acyl-CoA + malonyl-CoA => polyketide (M00778)
